Organism: Lonicera japonica
Source: MapMan bin assignment (PLAZA 5.0)

Genes assigned to this bin (2):
- Lj6P619T61
- Lj2C40G8

MapMan bin: Protein modification > phosphorylation > CAMK protein kinase superfamily > PEP carboxylase kinase (PPCK)
Identifier: 18.4.5.7
Parent bin: Protein modification > phosphorylation > CAMK protein kinase superfamily
